UDP-alpha-D-glucuronate biosynthesis in Hymenobacter amundsenii

Class: Nucleotide-sugar biosynthesis. Proteins placed by automatic annotation (unreviewed entries).

Sub-pathway: UDP-alpha-D-glucuronate from UDP-alpha-D-glucose
Step 1 of 1: UDP-glucose 6-dehydrogenase (EC 1.1.1.22). Genes: CDA63_17800 (A0A246FGT9)
  UDP-alpha-D-glucose + 2 NAD(+) + H2O = UDP-alpha-D-glucuronate + 2 NADH + 3 H(+) [RHEA:23596]
